Gut microbiome atlas model msp_0035: Glyoxylate and dicarboxylate metabolism
Organism: Bacteroides dorei (metagenomic species pangenome msp_0035)
10 reactions.
The model file names no subsystems; reactions are grouped by the subsystem or pathway that their identifiers have in BiGG, VMH, KEGG or MetaCyc, so a group may be only a fragment of its pathway.

reaction | equation | compartment | EC | gene rule | PMID
4-Hydroxy-2-oxoglutarate glyoxylate-lyase | 4-Hydroxy-2-oxoglutarate → Pyruvate + Glyoxalate | cytosol | 4.1.3.16, 4.1.1.3, 4.1.2.14 | - | -
Glycolate:NAD+ oxidoreductase | NADH + Glyoxalate + H+ → NAD + Glycolate | cytosol | 1.1.1.26, 1.1.1.29 | - | -
(S)-2-Hydroxy-acid:oxygen 2-oxidoreductase | O2 + Glycolate → H2O2 + Glyoxalate | cytosol | 1.1.3.15 | - | -
Formate:NAD+ oxidoreductase | NAD + Formate → NADH + CO2 | cytosol | 1.2.1.2 | - | -
glycine synthase | NAD + Glycine + Tetrahydrofolate ⇌ NADH + CO2 + NH3 + 5-10-Methylenetetrahydrofolate | cytosol | 2.1.2.10 | - | -
2-Phosphoglycolate phosphohydrolase | H2O + 2-Phosphoglycolate → Phosphate + H+ + Glycolate | cytosol | 3.1.3.18 | - | -
Hydroxypyruvate ketol-isomerase | Hydroxypyruvate ⇌ Tartronate semialdehyde | cytosol | 5.3.1.22 | - | -
Glycol:NAD+ oxidoreductase | NAD + 1,2-Ethanediol ⇌ NADH + H+ + Glycolaldehyde | cytosol | 1.1.1.77 | - | -
glycolaldehyde:NAD+ oxidoreductase | H2O + NAD + Glycolaldehyde → NADH + 2 H+ + Glycolate | cytosol | 1.2.1.21 | - | -
L-Glutamate:ferredoxin oxidoreductase (transaminating) | 2-Oxoglutarate + L-Glutamine + 2 H+ + 2 Reducedferredoxin → 2 L-Glutamate + 2 Oxidizedferredoxin | cytosol | 1.4.7.1 | - | -